# Protein modification > phosphorylation > protein serine/threonine phosphatase superfamily > PPM/PP2C Mn/Mg-dependent phosphatase families > clade F phosphatase

Organism: Zoysia japonica ssp. nagirizaki
Source: MapMan bin assignment (PLAZA 5.0)

Genes assigned to this bin (4):
Zjn_sc00001.1.g09100.1.am.mkhc, Zjn_sc00012.1.g00500.1.sm.mkhc, Zjn_sc00068.1.g02040.1.sm.mkhc, Zjn_sc00004.1.g09700.1.sm.mkhc

Identifier: 18.4.25.2.6
Parent bin: Protein modification > phosphorylation > protein serine/threonine phosphatase superfamily > PPM/PP2C Mn/Mg-dependent phosphatase families
